A KEGG organism pathway
Organism: Pectobacterium parvum (Prokaryotes > Bacteria > Enterobacteria > Pectobacterium)
Derived from the reference map by orthology, which does not show that the pathway is active here.

## Interactions and regulation (reference wiring, genes placed by orthology)
  Key: -> activation, -| inhibition, => induced expression, =| repressed expression, --- binding, -+- dissociation, ..> indirect effect, -/- lost interaction, ... state change.
  cheA -> cheY; LOZ86_13455 [cheB]; LOZ86_14025 [cheV] (phosphorylation)
  LOZ86_13455 [cheB] -> LOZ86_00290 [mcp] group (LOZ86_00290 [mcp], LOZ86_04510 [mcp], LOZ86_04585 [mcp], LOZ86_04635 [mcp], LOZ86_06615 [mcp], LOZ86_08945 [mcp], LOZ86_10115 [mcp], LOZ86_12385 [mcp], LOZ86_12990 [mcp], LOZ86_14270 [mcp], LOZ86_15815 [mcp], LOZ86_19735 [mcp], LOZ86_00050 [mcp], LOZ86_00295 [mcp], LOZ86_00300 [mcp], LOZ86_01735 [mcp], LOZ86_01740 [mcp], LOZ86_02825 [mcp], LOZ86_04590 [tsr], LOZ86_04810 [tsr], LOZ86_06375 [tsr], LOZ86_11595 [tsr], LOZ86_13465 [tsr], LOZ86_19790 [tsr], LOZ86_04610 [tar], LOZ86_12615 [tar], LOZ86_12620 [tar], LOZ86_01165 [tar], LOZ86_01220 [tar], LOZ86_13505 [trg], LOZ86_18225 [trg], LOZ86_18575 [trg]); LOZ86_04875 [aer]/LOZ86_11465 [aer]/LOZ86_11470 [aer] (demethylation, inhibition)
  LOZ86_04875 [aer]/LOZ86_11465 [aer]/LOZ86_11470 [aer] -> the complex of cheW + cheA
  LOZ86_00290 [mcp] group -> the complex of cheW + cheA
  cheY ..> the complex of fliN + fliM + fliG
  the complex of fliN + fliM + fliG ..> the complex of motA + motB
  cheR -> LOZ86_00290 [mcp] group; LOZ86_04875 [aer]/LOZ86_11465 [aer]/LOZ86_11470 [aer] (methylation, inhibition)
  cheZ -| cheY (dephosphorylation)
  fliN -| cheY (dephosphorylation)
  D-Ribose -> rbsB
  rbsB -> LOZ86_13505 [trg]/LOZ86_18225 [trg]/LOZ86_18575 [trg]
  LOZ86_13505 [trg]/LOZ86_18225 [trg]/LOZ86_18575 [trg] -> the complex of cheW + cheA
  Dipeptide -> LOZ86_08485 [dppA]/LOZ86_00260 [dppA]
  Serine -> LOZ86_04590 [tsr] group (LOZ86_04590 [tsr], LOZ86_04810 [tsr], LOZ86_06375 [tsr], LOZ86_11595 [tsr], LOZ86_13465 [tsr], LOZ86_19790 [tsr])
  LOZ86_04590 [tsr] group -> the complex of cheW + cheA
  L-Aspartate -> LOZ86_04610 [tar] group (LOZ86_04610 [tar], LOZ86_12615 [tar], LOZ86_12620 [tar], LOZ86_01165 [tar], LOZ86_01220 [tar])
  LOZ86_04610 [tar] group -> the complex of cheW + cheA

## Genes
  LOZ86_00290: methyl-accepting chemotaxis protein [K03406]
  LOZ86_04510: methyl-accepting chemotaxis protein [K03406]
  LOZ86_04585: diguanylate cyclase [K03406]
  LOZ86_04635: Cache 3/Cache 2 fusion domain-containing protein [K03406]
  LOZ86_06615: methyl-accepting chemotaxis protein [K03406]
  LOZ86_08945: methyl-accepting chemotaxis protein [K03406]
  LOZ86_10115: methyl-accepting chemotaxis protein [K03406]
  LOZ86_12385: methyl-accepting chemotaxis protein [K03406]
  LOZ86_12990: methyl-accepting chemotaxis protein [K03406]
  LOZ86_14270: methyl-accepting chemotaxis protein [K03406]
  LOZ86_15815: methyl-accepting chemotaxis protein [K03406]
  LOZ86_19735: methyl-accepting chemotaxis protein [K03406]
  LOZ86_00050: methyl-accepting chemotaxis protein [K03406]
  LOZ86_00295: methyl-accepting chemotaxis protein [K03406]
  LOZ86_00300: methyl-accepting chemotaxis protein [K03406]
  LOZ86_01735: methyl-accepting chemotaxis protein [K03406]
  LOZ86_01740: methyl-accepting chemotaxis protein [K03406]
  LOZ86_02825: methyl-accepting chemotaxis protein [K03406]
  LOZ86_04590: methyl-accepting chemotaxis protein [K05874]
  LOZ86_04810: methyl-accepting chemotaxis protein [K05874]
  LOZ86_06375: methyl-accepting chemotaxis protein [K05874]
  LOZ86_11595: Tar ligand binding domain-containing protein [K05874]
  LOZ86_13465: methyl-accepting chemotaxis protein [K05874]
  LOZ86_19790: methyl-accepting chemotaxis protein [K05874]
  LOZ86_04610: methyl-accepting chemotaxis protein [K05875]
  LOZ86_12615: methyl-accepting chemotaxis protein [K05875]
  LOZ86_12620: methyl-accepting chemotaxis protein [K05875]
  LOZ86_01165: methyl-accepting chemotaxis protein [K05875]
  LOZ86_01220: methyl-accepting chemotaxis protein [K05875]
  LOZ86_13505: methyl-accepting chemotaxis protein [K05876]
  LOZ86_18225: methyl-accepting chemotaxis protein [K05876]
  LOZ86_18575: methyl-accepting chemotaxis protein [K05876]
  LOZ86_04875: methyl-accepting chemotaxis protein [K03776]
  LOZ86_11465: methyl-accepting chemotaxis protein [K03776]
  LOZ86_11470: methyl-accepting chemotaxis protein [K03776]
  rbsB (LOZ86_00765): ribose ABC transporter substrate-binding protein RbsB [K10439]
  LOZ86_08485: ABC transporter substrate-binding protein [K12368]
  LOZ86_00260: ABC transporter substrate-binding protein [K12368]
  cheA (LOZ86_13475): chemotaxis protein CheA [K03407; EC 2.7.13.3]
  cheW (LOZ86_13470): chemotaxis protein CheW [K03408]
  cheY (LOZ86_13450): chemotaxis response regulator CheY [K03413]
  cheZ (LOZ86_13445): protein phosphatase CheZ [K03414]
  LOZ86_13455: chemotaxis response regulator protein-glutamate methylesterase [K03412; EC 3.1.1.61, 3.5.1.44]
  LOZ86_14025: chemotaxis protein [K03415]
  cheR (LOZ86_13460): protein-glutamate O-methyltransferase CheR [K00575; EC 2.1.1.80]
  fliG (LOZ86_13300): flagellar motor switch protein FliG [K02410]
  fliM (LOZ86_13330): flagellar motor switch protein FliM [K02416]
  fliN (LOZ86_13335): flagellar motor switch protein FliN [K02417]
  motA (LOZ86_13485): flagellar motor stator protein MotA [K02556]
  motB (LOZ86_13480): flagellar motor protein MotB [K02557]

Name of this pathway: Bacterial chemotaxis - Pectobacterium parvum
KEGG pathway ppav02030
Class: Cellular Processes > Cell motility
